lipid-dependent phytate biosynthesis I (via Ins(1,4,5)P3)

Organism: Ananas comosus
Source: PineappleCyc enzyme list, placed on PMN pathways by enzyme name (computationally predicted pathway/genome database)

Reactions in order:
1. D-myo-inositol (1,4,5)-trisphosphate + ATP => H+ + D-myo-inositol (1,4,5,6)-tetrakisphosphate + ADP (EC 2.7.1.151; 2.7.1.151-RXN)
   enzyme: myo-inositol-1,4,5-trisphosphate 6-kinase, encoded by Aco017780
2. D-myo-inositol (1,4,5,6)-tetrakisphosphate + ATP => H+ + D-myo-inositol 1,3,4,5,6-pentakisphosphate + ADP (EC 2.7.1.151; RXN-7162)
   enzyme: myo-inositol (1,4,5,6)-tetrakisphosphate 3-phosphatase, encoded by Aco017780
3. ATP + D-myo-inositol 1,3,4,5,6-pentakisphosphate => ADP + phytate + H+ (EC 2.7.1.158; RXN-7163)
   enzyme: inositol-1,3,4,5,6-pentakisphosphate 2-kinase, encoded by Aco012778, Aco016386
4. D-myo-inositol (1,4,5,6)-tetrakisphosphate + ATP => H+ + D-myo-inositol (1,2,4,5,6)-pentakisphosphate + ADP (EC 2.7.1; RXN-7182)
   no enzyme is linked to this step in the database
   follows step 1

Genes (3): Aco017780, Aco012778, Aco016386

Identifier: PWY-4541
Synonyms: lipid-dependent phytic acid biosynthesis I (via Ins(1,4,5)P3); lipid-dependent InsP6 biosynthesis I (via Ins(1,4,5)P3)
Pathway class: Cyclitol Degradation; Cyclitols Biosynthesis
Linked pathways: D-myo-inositol 1,3,4,5,6-pentakisphosphate -> lipid-dependent phytate biosynthesis II (via Ins(1,3,4)P3); D-myo-inositol (1,4,5)-trisphosphate -> phospholipases

Summary (from the reference record of this pathway):
General Information: Phytate (phytic acid) is the most abundant myo-inositol phosphate (hexakisphosphate) in plant cells. Phytate serves as a storage form of myo-inositol, phosphate and mineral nutrients for utilization during seed germination and seedling growth. It is deposited within single-membrane storage organelles referred to as protein bodies and is usually present as mixed complexes with minerals (K+, Mg2+, Ca2+, Fe2+, Zn2+) known as phytin [PMID 11590064, 8744268]. Up to 80% of the total seed phosphorus is stored in phytin [PMID 15700415]. Although phytate is found in large quantities in seeds, it is also present in other plant tissues and organs such as pollen, roots, tuber and turions (for review see [PMID 14568069]). The potential of phytate to form very stable complexes with mineral and proteins confers upon this molecule its notorious antinutritional properties. Humans and monogastric animals lack the hydrolytic phytases in their digestive tract. Therefore, the high concentrations of phytate in food grains and its ability to chelate mineral cations compromise mineral absorption. Undigested phytate in animal waste also contributes to eutrophication and environmental phosphorus pollution [PMID 11590064, 11906835]. Currently, little is known of the biosynthesis of phytate. There appears to be several routes of synthesis: a lipid-dependent route which uses Ins(1,4,5)P3 produced from phosphatidylinositol 4,5-biphosphate hydrolysis by phospholipase C (see phospholipases), and a lipid-independent route relying on the phosphorylation of myo-inositol or Ins(3)P. This Pathway in Plants: In this pathway, phytate is obtained from the successive phosphorylation of Ins(1,4,5)P3. This latter compound is released from PtdIns(4,5)P2 (phosphatidylinositol 4,5-biphosphate) by the action of a specific phospholipase C. The following phosphorylation steps are catalyzed by two enzymes: an Ins(1,4,5)P3 3-/5-/6-kinase, which in Arabidopsis thaliana is encoded by two genes, AtIPK2α andAtIPK2β; and an inositol polyphosphate 2-kinase, encoded by the Arabidopsis AtIPK1 gene. All of these proteins can catalyze the conversion of several inositol phosphates.
